A KEGG organism pathway
Organism: Pyrgilauda ruficollis (rufous-necked snowfinch) (Eukaryotes > Animals > Birds > Passeriformes)
The steps and any description are KEGG's general ones. This genome's genes are matched to them by orthology.

Interactions and regulation (reference wiring, genes placed by orthology):
- NECTIN3 group (NECTIN3, NECTIN4, 121350078 [NECTIN1], 121350079 [NECTIN1]) binds NECTIN3 group.
- NECTIN3 group activates PARD3.
- NECTIN3 group acts indirectly on SRC.
- SRC activates FARP2 by phosphorylation.
- SRC acts indirectly on RAC1/RAC2/RAC3.
- FARP2 activates CDC42.
- CDC42 activates WASL and IQGAP1.
- CDC42 acts indirectly on RAC1/RAC2/RAC3.
- WASL activates ACTB/ACTG1/121365545 [ACTB_G1].
- ACTB/ACTG1/121365545 [ACTB_G1] binds ACTN1, VCL, TJP1 and CTNNA1/CTNNA3/121364719 [CTNNA].
- ACTN1 binds LMO7 and SSX2IP.
- LMO7 binds AFDN.
- AFDN binds NECTIN3 group.
- AFDN activates ACTB/ACTG1/121365545 [ACTB_G1].
- SSX2IP binds AFDN.
- CTNNA1/CTNNA3/121364719 [CTNNA] binds ACTN1, VCL and CTNNB1.
- VCL binds SORBS1.
- SORBS1 binds AFDN.
- IQGAP1 activates ACTB/ACTG1/121365545 [ACTB_G1].
- RAC1/RAC2/RAC3 activates IQGAP1 and the complex of WASF2 group (WASF2, WASF1, WASF3, 121362879 [WASF3]) + BAIAP2.
- The complex of WASF2 group + BAIAP2 activates ACTB/ACTG1/121365545 [ACTB_G1].
- CTNND1 activates RAC1 group (RAC1, CDC42, RAC2, RAC3).
- RAC1 group inhibits IQGAP1.
- ACP1 activates CTNNB1 by dephosphorylation.
- PTPRM activates CTNNB1 and CTNND1 by dephosphorylation.
- 121362397 [CDH1] binds 121362397 [CDH1] and CTNNB1.
- CSNK2A1/CSNK2A2 activates CTNNB1 by phosphorylation.
- RHOA activates ACTB/ACTG1/121365545 [ACTB_G1].
- PTPRB activates CTNNB1 by dephosphorylation.
- PTPRF activates CTNNB1 by dephosphorylation.
- PTPN1 activates CTNNB1 by dephosphorylation.
- PTPN6 activates CTNND1 by dephosphorylation.
- 121360900 [PTPRJ] activates CTNND1 by dephosphorylation.
- CTNND1 inhibits RHOA.
- TCF7 group (TCF7, TCF7L1, TCF7L2, LEF1) binds CTNNB1.
- IGF1R inhibits CTNNB1 by phosphorylation.
- CTNNB1 activates CTNNB1.
- 121362397 [CDH1] dissociates from 121362397 [CDH1] and CTNNB1.
- IQGAP1 inhibits CTNNB1.
- SRC inhibits CTNNB1 by phosphorylation.
- YES1 inhibits CTNND1 by phosphorylation.
- YES1 activates FYN and FER by phosphorylation.
- FER inhibits CTNNB1 and CTNND1 by phosphorylation.
- FYN inhibits CTNNB1 and CTNND1 by phosphorylation.
- CTNNA1/CTNNA3/121364719 [CTNNA] dissociates from CTNNB1 and ACTB/ACTG1/121365545 [ACTB_G1].
- CTNNA1/CTNNA3/121364719 [CTNNA] binds TJP1 and AFDN.
- ACTB/ACTG1/121365545 [ACTB_G1] binds AFDN.
- CDH5 binds CDH5.
- CDH5 binds CTNNB1.
- CTNNB1 binds CCM2.
- CCM2 binds PDCD10 and SMURF1/SMURF2.
- SMURF1/SMURF2 inhibits RHOA by ubiquitination.
- RHOA activates ROCK1/ROCK2.
- ROCK1/ROCK2 activates MYL2 group (MYL2, MYL9, MYL10, 121359001 [MYL12], 121359002 [MYL12]) by phosphorylation.
- MET inhibits CTNND1 and CTNNB1 by phosphorylation.
- EGFR/ERBB2 inhibits CTNND1 and CTNNB1 by phosphorylation.
- EGFR/ERBB2 acts indirectly on MAPK1.
- MAPK1 acts indirectly on SNAI2.
- FGFR1 acts indirectly on SNAI1.
- TGFBR2/TGFBR1/121356695 [TGFBR2] acts indirectly on SNAI1 and the complex of SMAD4/121353526 [SMAD4]/121361270 [SMAD4] + SMAD3.
- HEG1 binds KRIT1.
- KRIT1 binds CCM2 and RAP1A/RAP1B.
- RAP1A/RAP1B binds RADIL.
- ARHGAP29 inhibits RHOA.
- MAP3K7 activates NLK by phosphorylation.

Genes:
- CTNNB1 (121352885): catenin beta-1 isoform X1 [K02105]
- TCF7 (121361301): transcription factor 7 isoform X1 [K02620]
- CSNK2A1 (121348567): casein kinase II subunit alpha [K03097; EC 2.7.11.1]
- CSNK2A2 (121348790): casein kinase II subunit alpha' [K03097; EC 2.7.11.1]
- PARD3 (121364306): partitioning defective protein 3 [K04237]
- RAP1A (121353155): ras-related protein Rap-1A [K04353]
- EGFR (121352949): epidermal growth factor receptor [K04361; EC 2.7.10.1]
- FGFR1 (121359634): fibroblast growth factor receptor 1 isoform X1 [K04362; EC 2.7.10.1]
- MAPK1 (121365143): mitogen-activated protein kinase 1 [K04371; EC 2.7.11.24]
- TGFBR2 (121353051): TGF-beta receptor type-2 [K04388; EC 2.7.11.30]
- 121356695: TGF-beta receptor type-2-like [K04388; EC 2.7.11.30]
- RAC1 (121350603): ras-related C3 botulinum toxin substrate 1 isoform X1 [K04392]
- CDC42 (121365792): cell division control protein 42 homolog [K04393]
- MAP3K7 (121360539): mitogen-activated protein kinase kinase kinase 7 isoform X1 [K04427; EC 2.7.11.25]
- NLK (121361823): serine/threonine-protein kinase NLK isoform X1 [K04468; EC 2.7.11.24]
- TCF7L1 (121359809): transcription factor 7-like 1 isoform X1 [K04490]
- TCF7L2 (121350212): transcription factor 7-like 2 isoform X1 [K04491]
- LEF1 (121360221): lymphoid enhancer-binding factor 1 isoform X1 [K04492]
- CREBBP (121350843): CREB-binding protein isoform X1 [K04498; EC 2.3.1.48]
- EP300 (121361225): histone acetyltransferase p300 isoform X1 [K04498; EC 2.3.1.48]
- 121353526: mothers against decapentaplegic homolog 4 [K04501]
- SMAD4 (121357722): mothers against decapentaplegic homolog 4 isoform X1 [K04501]
- 121361270: mothers against decapentaplegic homolog 4 [K04501]
- RHOA (121349586): transforming protein RhoA [K04513]
- ROCK1 (121359005): rho-associated protein kinase 1 isoform X1 [K04514; EC 2.7.11.39]
- INSR (121360714): insulin receptor [K04527; EC 2.7.10.1]
- TGFBR1 (121349262): TGF-beta receptor type-1 isoform X1 [K04674; EC 2.7.11.30]
- SMURF1 (121350803): E3 ubiquitin-protein ligase SMURF1 [K04678; EC 2.3.2.26]
- SMURF2 (121363370): E3 ubiquitin-protein ligase SMURF2 [K04678; EC 2.3.2.26]
- ERBB2 (121351120): receptor tyrosine-protein kinase erbB-2 isoform X1 [K05083; EC 2.7.10.1]
- IGF1R (121354271): insulin-like growth factor 1 receptor isoform X1 [K05087; EC 2.7.10.1]
- MET (121355793): hepatocyte growth factor receptor isoform X1 [K05099; EC 2.7.10.1]
- BAIAP2 (121363388): BAI1-associated protein 2 [K05627]
- 121362397: LOW QUALITY PROTEIN: uncharacterized protein LOC121362397 [K05689]
- CTNND1 (121352325): catenin (cadherin-associated protein), delta 1 [K05690]
- CTNNA1 (121354941): catenin alpha-1 [K05691]
- 121364719: catenin alpha-2 [K05691]
- CTNNA3 (121365687): catenin alpha-3 isoform X1 [K05691]
- ACTB (121350746): actin, cytoplasmic 1 [K05692]
- ACTG1 (121363408): actin, cytoplasmic 2 [K05692]
- 121365545: actin, cytoplasmic type 5 [K05692]
- PTPRM (121358994): receptor-type tyrosine-protein phosphatase mu isoform X1 [K05693; EC 3.1.3.48]
- PTPRB (121352536): receptor-type tyrosine-protein phosphatase beta isoform X1 [K05694; EC 3.1.3.48]
- PTPRF (121362106): receptor-type tyrosine-protein phosphatase F [K05695; EC 3.1.3.48]
- PTPN1 (121359491): tyrosine-protein phosphatase non-receptor type 1 [K05696; EC 3.1.3.48]
- PTPN6 (121351646): tyrosine-protein phosphatase non-receptor type 6 isoform X1 [K05697; EC 3.1.3.48]
- 121360900: receptor-type tyrosine-protein phosphatase eta-like isoform X1 [K05698; EC 3.1.3.48]
- ACTN1 (121349449): alpha-actinin-1 isoform X1 [K05699]
- VCL (121356739): vinculin isoform X1 [K05700]
- TJP1 (121354273): tight junction protein ZO-1 isoform X1 [K05701]
- AFDN (121353955): afadin [K05702]
- FYN (121359270): tyrosine-protein kinase Fyn isoform X1 [K05703; EC 2.7.10.2]
- SRC (121359688): proto-oncogene tyrosine-protein kinase Src [K05704; EC 2.7.10.2]
- YES1 (121359024): tyrosine-protein kinase Yes [K05705; EC 2.7.10.2]
- SNAI2 (121356902): snail 2 [K05706]
- SNAI1 (121359560): snail 1 [K05707]
- WASF2 (121351211): wiskott-Aldrich syndrome protein family member 2 [K05748]
- WASF1 (121359254): wiskott-Aldrich syndrome protein family member 1 [K05753]
- 121350078: uncharacterized protein LOC121350078 [K06081]
- 121350079: nectin-1-like [K06081]
- FARP2 (121364057): FERM, RhoGEF and pleckstrin domain protein 2 [K06082]
- 121362879: wiskott-Aldrich syndrome protein family member 3-like [K06083]
- WASF3 (121364224): wiskott-Aldrich syndrome protein family member 3 [K06083]
- LMO7 (121355625): F-box protein 20 [K06084]
- SSX2IP (121362085): afadin- and alpha-actinin-binding protein [K06085]
- SORBS1 (121357069): sorbin and SH3 domain containing protein 1 [K06086]
- CDH5 (121351008): cadherin-5 [K06533]
- NECTIN3 (121351557): nectin-3 isoform X1 [K06592]
- NECTIN4 (121360154): poliovirus receptor-related 4 [K06593]
- RAP1B (121352517): ras-related protein Rap-1b [K07836]
- RAC2 (121361104): ras-related C3 botulinum toxin substrate 2 [K07860]
- RAC3 (121352797): ras-related C3 botulinum toxin substrate 3 isoform X1 [K07861]
- FER (121357460): tyrosine-protein kinase Fer isoform X1 [K08889; EC 2.7.10.2]
- MYL2 (121365012): myosin regulatory light chain 2, ventricular/cardiac muscle isoform isoform X1 [K10351]
- MYL9 (121365900): myosin regulatory light polypeptide 9 [K12755]
- MYL10 (121361676): myosin regulatory light chain 10 [K12756]
- 121359001: myosin regulatory light chain 2, smooth muscle minor isoform isoform X1 [K12757]
- 121359002: myosin regulatory light chain 2, smooth muscle minor isoform-like [K12757]
- ACP1 (121358873): low molecular weight phosphotyrosine protein phosphatase isoform X1 [K14394; EC 3.1.3.2, 3.1.3.48]
- IQGAP1 (121352233): ras GTPase-activating-like protein IQGAP1 [K16848]
- ROCK2 (121359156): rho-associated protein kinase 2 isoform X1 [K17388; EC 2.7.11.39]
- KRIT1 (121353120): Krev interaction trapped protein 1 [K17705]
- PDCD10 (121353615): programmed cell death protein 10 [K18269]
- ARHGAP29 (121362052): Rho GTPase-activating protein 29 [K20644]
- SMAD3 (121354426): mothers against decapentaplegic homolog 3 isoform X1 [K23605]
- WASL (121355782): neural Wiskott-Aldrich syndrome protein isoform X1 [K23612]
- HEG1 (121356406): protein HEG [K24472]
- CCM2 (121355059): cerebral cavernous malformations 2 [K26416]
- RADIL (121350689): Ras-associating and dilute domain-containing protein [K26418]

This pathway is Adherens junction - Pyrgilauda ruficollis (rufous-necked snowfinch).
KEGG pathway pruf04520
Class: Cellular Processes > Cellular community - eukaryotes

Cell-cell adherens junctions (AJs), the most common type of intercellular adhesions, are important for maintaining tissue architecture and cell polarity and can limit cell movement and proliferation. At AJs, E-cadherin serves as an essential cell adhesion molecules (CAMs). The cytoplasmic tail binds beta-catenin, which in turn binds alpha-catenin. Alpha-catenin is associated with F-actin bundles directly and indirectly. The integrity of the cadherin-catenin complex is negatively regulated by phosphorylation of beta-catenin by receptor tyrosine kinases (RTKs) and cytoplasmic tyrosine kinases (Fer, Fyn, Yes, and Src), which leads to dissociation of the cadherin-catenin complex. Integrity of this complex is positively regulated by beta -catenin phosphorylation by casein kinase II, and dephosphorylation by protein tyrosine phosphatases. Changes in the phosphorylation state of beta-catenin affect cell-cell adhesion, cell migration and the level of signaling beta-catenin. Wnt signaling acts as a positive regulator of beta-catenin by inhibiting beta-catenin degradation, which stabilizes beta-catenin, and causes its accumulation. Cadherin may acts as a negative regulator of signaling beta-catenin as it binds beta-catenin at the cell surface and thereby sequesters it from the nucleus. Nectins also function as CAMs at AJs, but are more highly concentrated at AJs than E-cadherin. Nectins transduce signals through Cdc42 and Rac, which reorganize the actin cytoskeleton, regulate the formation of AJs, and strengthen cell-cell adhesion.
